EMBL GEMs Sphingomonas hankookensis CN3: Membrane Lipid Metabolism
Organism: Sphingomonas hankookensis CN3
53 reactions and 25 genes.
The model file names no subsystems; reactions are grouped by the subsystem or pathway that their identifiers have in BiGG, VMH, KEGG or MetaCyc, so a group may be only a fragment of its pathway.

1. Acyl-CoA dehydrogenase (butanoyl-CoA) (ACOAD1f), EC 1.3.99.3
   Butanoyl-CoA + FAD <=> Crotonoyl-CoA + FADH2  (cytosol)
   Genes: WP_066687425.1 or WP_066689113.1 or WP_066689114.1 or WP_066691380.1

2. 3-hydroxyacyl-CoA dehydratase (3-hydroxybutanoyl-CoA) (ECOAH1), EC 4.2.1.55
   (S)-3-Hydroxybutanoyl-CoA <=> Crotonoyl-CoA + H2O  (cytosol)
   Genes: WP_066687133.1 or WP_066688182.1 or WP_066689108.1 or WP_066691368.1

3. Acyl-CoA dehydrogenase (hexanoyl-CoA) (ACOAD2f), EC 1.3.99.3
   FAD + Hexanoyl-CoA (n-C6:0CoA) <=> FADH2 + Trans-Hex-2-enoyl-CoA  (cytosol)
   Genes: WP_066687425.1 or WP_066689113.1 or WP_066689114.1 or WP_066691380.1

4. 3-hydroxyacyl-CoA dehydratase (3-hydroxyhexanoyl-CoA) (ECOAH2), EC 4.2.1.74
   (S)-3-Hydroxyhexanoyl-CoA <=> H2O + Trans-Hex-2-enoyl-CoA  (cytosol)
   Genes: WP_066687133.1 or WP_066688182.1 or WP_066691368.1

5. Acyl-CoA dehydrogenase (octanoyl-CoA) (ACOAD3f), EC 1.3.99.3
   FAD + Octanoyl-CoA (n-C8:0CoA) <=> FADH2 + Trans-Oct-2-enoyl-CoA  (cytosol)
   Genes: WP_066687425.1 or WP_066689113.1 or WP_066689114.1 or WP_066691380.1

6. 3-hydroxyacyl-CoA dehydratase (3-hydroxyoctanoyl-CoA) (ECOAH3), EC 4.2.1.74
   (S)-3-Hydroxyoctanoyl-CoA <=> H2O + Trans-Oct-2-enoyl-CoA  (cytosol)
   Genes: WP_066687133.1 or WP_066688182.1 or WP_066691368.1

7. Acyl-CoA dehydrogenase (dodecanoyl-CoA) (ACOAD5f), EC 1.3.99.3
   Dodecanoyl-CoA (n-C12:0CoA) + FAD => Trans-Dodec-2-enoyl-CoA + FADH2  (cytosol)
   Genes: WP_066687425.1 or WP_066689113.1 or WP_066689114.1 or WP_066691380.1

8. 3-hydroxyacyl-CoA dehydratase (3-hydroxydodecanoyl-CoA) (ECOAH5), EC 4.2.1.74
   (S)-3-Hydroxydodecanoyl-CoA <=> Trans-Dodec-2-enoyl-CoA + H2O  (cytosol)
   Genes: WP_066687133.1 or WP_066688182.1 or WP_066691368.1

9. Acyl-CoA dehydrogenase (tetradecanoyl-CoA) (ACOAD6f), EC 1.3.99.3
   FAD + Tetradecanoyl-CoA (n-C14:0CoA) <=> FADH2 + Trans-Tetradec-2-enoyl-CoA  (cytosol)
   Genes: WP_066687425.1 or WP_066689113.1 or WP_066689114.1 or WP_066691380.1

10. 3-cis-2-trans-enoyl-CoA isomerase (CTECOAI6), EC 5.3.3.8
   Tetradecenoyl-CoA (n-C14:1CoA) <=> Trans-Tetradec-2-enoyl-CoA  (cytosol)
   Genes: WP_066687133.1 or WP_066688182.1 or WP_066688251.1

11. 3-hydroxyacyl-CoA dehydratase (3-hydroxytetradecanoyl-CoA) (ECOAH6), EC 4.2.1.74
   (S)-3-Hydroxytetradecanoyl-CoA <=> H2O + Trans-Tetradec-2-enoyl-CoA  (cytosol)
   Genes: WP_066687133.1 or WP_066688182.1 or WP_066691368.1

12. Acyl-CoA dehydrogenase (octadecanoyl-CoA) (ACOAD8f)
   FAD + Stearoyl-CoA (n-C18:0CoA) <=> FADH2 + Trans-Octadec-2-enoyl-CoA  (cytosol)
   Genes: WP_066687425.1 or WP_066689113.1 or WP_066689114.1 or WP_066691380.1

13. 3-cis-2-trans-enoyl-CoA isomerase (CTECOAI8), EC 5.3.3.8
   Octadecenoyl-CoA (n-C18:1CoA) <=> Trans-Octadec-2-enoyl-CoA  (cytosol)
   Genes: WP_066687133.1 or WP_066688182.1 or WP_066688251.1

14. 3-hydroxyacyl-CoA dehydratase (3-hydroxyoctadecanoyl-CoA) (ECOAH8), EC 4.2.1.134
   (S)-3-Hydroxyoctadecanoyl-CoA <=> H2O + Trans-Octadec-2-enoyl-CoA  (cytosol)
   Genes: WP_066687133.1 or WP_066688182.1

15. 3-cis-2-trans-enoyl-CoA isomerase (CTECOAI7), EC 5.3.3.8
   Hexadecenoyl-CoA (n-C16:1CoA) <=> Trans-Hexadec-2-enoyl-CoA  (cytosol)
   Genes: WP_066687133.1 or WP_066688182.1 or WP_066688251.1

16. Acyl-CoA dehydrogenase (hexadecanoyl-CoA) (ACOAD7f), EC 1.3.99.3
   FAD + Palmitoyl-CoA (n-C16:0CoA) <=> FADH2 + Trans-Hexadec-2-enoyl-CoA  (cytosol)
   Genes: WP_066687425.1 or WP_066689113.1 or WP_066689114.1 or WP_066691380.1

17. 3-hydroxyacyl-CoA dehydratase (3-hydroxyhexadecanoyl-CoA) (ECOAH7), EC 4.2.1.74
   (S)-3-Hydroxyhexadecanoyl-CoA <=> H2O + Trans-Hexadec-2-enoyl-CoA  (cytosol)
   Genes: WP_066687133.1 or WP_066688182.1 or WP_066691368.1

18. Acetyl-CoA C-acetyltransferase (ACACT1r), EC 2.3.1.9
   2 Acetyl-CoA <=> Acetoacetyl-CoA + CoA  (cytosol)
   Genes: WP_066688612.1 or WP_066692100.1 or WP_066694087.1

19. 3-hydroxyacyl-CoA dehydrogenase (acetoacetyl-CoA) (HACD1), EC 1.1.1.35
   Acetoacetyl-CoA + H+ + NADH <=> (S)-3-Hydroxybutanoyl-CoA + NAD+  (cytosol)
   Genes: WP_066688872.1

20. 3-hydroxyacyl-CoA dehydrogenase (acetoacetyl-CoA) (HACD1i), EC 1.1.1.35
   (S)-3-Hydroxybutanoyl-CoA + NAD+ => Acetoacetyl-CoA + H+ + NADH  (cytosol)
   Genes: WP_066688251.1 or WP_066689108.1

21. 3-ketoacyl-CoA thiolase (KAT1), EC 2.3.1.9
   Acetoacetyl-CoA + CoA => 2 Acetyl-CoA  (cytosol)
   Genes: WP_066689788.1 or WP_066694087.1

22. Acetyl-CoA C-acyltransferase (butanoyl-CoA) (r) (ACACT2r), EC 2.3.1.9
   Acetyl-CoA + Butanoyl-CoA <=> 3-Oxohexanoyl-CoA + CoA  (cytosol)
   Genes: WP_066692100.1 or WP_066694087.1

23. 3-hydroxyacyl-CoA dehydrogenase (3-oxohexanoyl-CoA) (HACD2), EC 1.1.1.35
   3-Oxohexanoyl-CoA + H+ + NADH <=> (S)-3-Hydroxyhexanoyl-CoA + NAD+  (cytosol)
   Genes: WP_066688872.1 or WP_066694044.1

24. 3-hydroxyacyl-CoA dehydrogenase (3-oxohexanoyl-CoA) (HACD2i), EC 1.1.1.35
   (S)-3-Hydroxyhexanoyl-CoA + NAD+ => 3-Oxohexanoyl-CoA + H+ + NADH  (cytosol)
   Genes: WP_066688251.1

25. Acetyl-CoA C-acyltransferase (hexanoyl-CoA) (r) (ACACT3r), EC 2.3.1.9
   Acetyl-CoA + Hexanoyl-CoA (n-C6:0CoA) <=> 3-Oxooctanoyl-CoA + CoA  (cytosol)
   Genes: WP_066694087.1

26. 3-hydroxyacyl-CoA dehydrogenase (3-oxooctanoyl-CoA) (HACD3), EC 1.1.1.35
   3-Oxooctanoyl-CoA + H+ + NADH <=> (S)-3-Hydroxyoctanoyl-CoA + NAD+  (cytosol)
   Genes: WP_066688872.1 or WP_066694044.1

27. 3-hydroxyacyl-CoA dehydrogenase (3-oxooctanoyl-CoA) (HACD3i), EC 1.1.1.35
   (S)-3-Hydroxyoctanoyl-CoA + NAD+ => 3-Oxooctanoyl-CoA + H+ + NADH  (cytosol)
   Genes: WP_066688251.1

28. Acetyl-CoA C-acyltransferase (octanoyl-CoA) (r) (ACACT4r), EC 2.3.1.9
   Acetyl-CoA + Octanoyl-CoA (n-C8:0CoA) <=> 3-Oxodecanoyl-CoA + CoA  (cytosol)
   Genes: WP_066694087.1

29. 3-hydroxyacyl-CoA dehydrogenase (3-oxodecanoyl-CoA) (HACD4), EC 1.1.1.35
   3-Oxodecanoyl-CoA + H+ + NADH <=> (S)-3-Hydroxydecanoyl-CoA + NAD+  (cytosol)
   Genes: WP_066688872.1 or WP_066694044.1

30. 3-hydroxyacyl-CoA dehydratase (3-hydroxydecanoyl-CoA) (ECOAH4), EC 4.2.1.74
   (S)-3-Hydroxydecanoyl-CoA <=> Trans-Dec-2-enoyl-CoA + H2O  (cytosol)
   Genes: WP_066687133.1 or WP_066688182.1 or WP_066691368.1

31. Acyl-CoA dehydrogenase (decanoyl-CoA) (ACOAD4f), EC 1.3.99.3
   Decanoyl-CoA (n-C10:0CoA) + FAD <=> Trans-Dec-2-enoyl-CoA + FADH2  (cytosol)
   Genes: WP_066687425.1 or WP_066689113.1 or WP_066689114.1 or WP_066691380.1

32. 3-hydroxyacyl-CoA dehydrogenase (3-oxodecanoyl-CoA) (HACD4i), EC 1.1.1.35
   (S)-3-Hydroxydecanoyl-CoA + NAD+ => 3-Oxodecanoyl-CoA + H+ + NADH  (cytosol)
   Genes: WP_066688251.1

33. Acetyl-CoA C-acyltransferase (dodecanoyl-CoA) (r) (ACACT6r), EC 2.3.1.9
   Acetyl-CoA + Dodecanoyl-CoA (n-C12:0CoA) <=> 3-Oxotetradecanoyl-CoA + CoA  (cytosol)
   Genes: WP_066694087.1

34. 3-hydroxyacyl-CoA dehydrogenase (3-oxotetradecanoyl-CoA) (HACD6), EC 1.1.1.35
   3-Oxotetradecanoyl-CoA + H+ + NADH <=> (S)-3-Hydroxytetradecanoyl-CoA + NAD+  (cytosol)
   Genes: WP_066688872.1 or WP_066694044.1

35. 3-hydroxyacyl-CoA dehydrogenase (3-oxotetradecanoyl-CoA) (HACD6i), EC 1.1.1.35
   (S)-3-Hydroxytetradecanoyl-CoA + NAD+ => 3-Oxotetradecanoyl-CoA + H+ + NADH  (cytosol)
   Genes: WP_066688251.1

36. Acetyl-CoA C-acyltransferase (tetradecanoyl-CoA) (r) (ACACT7r), EC 2.3.1.9
   Acetyl-CoA + Tetradecanoyl-CoA (n-C14:0CoA) <=> 3-Oxohexadecanoyl-CoA + CoA  (cytosol)
   Genes: WP_066694087.1

37. 3-hydroxyacyl-CoA dehydrogenase (3-oxohexadecanoyl-CoA) (HACD7), EC 1.1.1.35
   3-Oxohexadecanoyl-CoA + H+ + NADH <=> (S)-3-Hydroxyhexadecanoyl-CoA + NAD+  (cytosol)
   Genes: WP_066688872.1 or WP_066694044.1

38. 3-hydroxyacyl-CoA dehydrogenase (3-oxohexadecanoyl-CoA) (HACD7i), EC 1.1.1.35
   (S)-3-Hydroxyhexadecanoyl-CoA + NAD+ => 3-Oxohexadecanoyl-CoA + H+ + NADH  (cytosol)
   Genes: WP_066688251.1

39. Acetyl-CoA acyltransferase (hexadecanoyl-CoA), (r) (ACACT8r)
   3-Oxooctadecanoyl-CoA + CoA <=> Acetyl-CoA + Palmitoyl-CoA (n-C16:0CoA)  (cytosol)
   Genes: WP_066694087.1

40. Acetyl-CoA carboxylase (ACCOAC), EC 6.4.1.2
   Acetyl-CoA + ATP + Bicarbonate => ADP + H+ + Malonyl-CoA + Phosphate  (cytosol)
   Genes: WP_066686690.1 and WP_066688845.1 and WP_066688847.1 and WP_066689806.1

41. Malonyl-CoA-ACP transacylase (MCOATA), EC 2.3.1.86
   Acyl carrier protein + Malonyl-CoA <=> CoA + Malonyl-[acyl-carrier protein]  (cytosol)
   Genes: WP_066689180.1 or (WP_055760552.1 and WP_066689180.1)

42. Beta-ketoacyl-ACP synthase (KAS14), EC 2.3.1.86
   Acetyl-ACP + H+ + Malonyl-[acyl-carrier protein] => Acyl carrier protein + Acetoacetyl-ACP + CO2  (cytosol)
   Genes: WP_066689178.1 or WP_066692470.1

43. Acetyl-CoA ACP transacylase (ACOATA), EC 2.3.1.86
   Acyl carrier protein + Acetyl-CoA <=> Acetyl-ACP + CoA  (cytosol)
   Genes: WP_066689178.1 or WP_066692470.1 or (WP_055760552.1 and WP_066692470.1)

44. Beta-ketoacyl-ACP synthase (2) (KAS15), EC 2.3.1.180
   Acetyl-CoA + H+ + Malonyl-[acyl-carrier protein] => Acetoacetyl-ACP + CO2 + CoA  (cytosol)
   Genes: WP_066689178.1 or WP_066692470.1

45. 3-hydroxy-myristoyl-ACP synthesis (KAS16)
   Dodecanoyl-ACP (n-C12:0ACP) + 2 H+ + Malonyl-[acyl-carrier protein] + NADPH => (R)-3-Hydroxytetradecanoyl-[acyl-carrier protein] + Acyl carrier protein + CO2 + NADP+  (cytosol)
   Genes: WP_066689145.1 and WP_066689178.1

46. Malonyl-ACP decarboxylase (MACPD), EC 4.1.1.87
   H+ + Malonyl-[acyl-carrier protein] => Acetyl-ACP + CO2  (cytosol)
   Genes: WP_066689178.1 or WP_066692470.1

47. Acetyl-CoA C-acyltransferase (decanoyl-CoA) (r) (ACACT5r), EC 2.3.1.9
   3-Oxododecanoyl-CoA + CoA => Acetyl-CoA + Decanoyl-CoA (n-C10:0CoA)  (cytosol)
   Genes: WP_066694087.1

48. CDP-Diacylglycerol pyrophostatase (Ecoli) (CDAPPA_EC)
   H2O + 0.02 CDPdiacylglycerol (E coli) => CMP + 2 H+ + 0.02 Phosphatidate (E.coli)  (cytosol)

49. CDP-Diacylglycerol synthetase (Ecoli) (DASYN_EC)
   CTP + H+ + 0.02 Phosphatidate (E.coli) <=> Diphosphate + 0.02 CDPdiacylglycerol (E coli)  (cytosol)
   Genes: WP_084401508.1

50. 3-hydroxyacyl-CoA dehydrogenase (3-oxododecanoyl-CoA) (HACD5), EC 1.1.1.35
   3-Oxododecanoyl-CoA + H+ + NADH <=> (S)-3-Hydroxydodecanoyl-CoA + NAD+  (cytosol)
   Genes: WP_066688872.1 or WP_066694044.1

51. 3-hydroxyacyl-CoA dehydrogenase (3-oxododecanoyl-CoA) (HACD5i), EC 1.1.1.35
   (S)-3-Hydroxydodecanoyl-CoA + NAD+ => 3-Oxododecanoyl-CoA + H+ + NADH  (cytosol)
   Genes: WP_066688251.1

52. 3-hydroxyacyl-CoA dehydrogenase (3-oxooctadecanoyl-CoA), peroxisomal (HACD8), EC 1.1.1.35
   3-Oxooctadecanoyl-CoA + H+ + NADH <=> (S)-3-Hydroxyoctadecanoyl-CoA + NAD+  (cytosol)
   Genes: WP_066688872.1

53. 3-hydroxyacyl-CoA dehydrogenase (3-oxooctadecanoyl-CoA) (HACD8i), EC 1.1.1.35
   (S)-3-Hydroxyoctadecanoyl-CoA + NAD+ => 3-Oxooctadecanoyl-CoA + H+ + NADH  (cytosol)
   Genes: WP_066688251.1

Genes: WP_066688612.1, WP_066692100.1, WP_066694087.1, WP_066686690.1, WP_066688845.1, WP_066688847.1, WP_066689806.1, WP_066687425.1, WP_066689113.1, WP_066689114.1, WP_066691380.1, WP_066689178.1, WP_066692470.1, WP_055760552.1, WP_066687133.1, WP_066688182.1, WP_066688251.1, WP_084401508.1, WP_066689108.1, WP_066691368.1, WP_066688872.1, WP_066694044.1, WP_066689145.1, WP_066689788.1, WP_066689180.1